Organism: Chenopodium quinoa
Source: MapMan bin assignment (MapMan store resource 546)

Phosphatidate phosphatase (4):
aur62022413-ra, aur62042288-ra, aur62040997-ra, aur62042171-ra

Monogalactosyldiacylglycerol synthase (4):
aur62011205-ra, aur62013282-ra, aur62024785-ra, aur62032434-ra

Digalactosyldiacylglycerol synthase (4):
aur62004308-ra, aur62022759-ra, aur62030739-ra, aur62036377-ra

Galactosyltransferase (3):
aur62016249-ra, aur62032771-ra, aur62032774-ra

Plastidial UDP-glucose pyrophosphorylase (2):
aur62012278-ra, aur62022920-ra

UDP-sulfoquinovose synthase (3):
aur62043945-ra, aur62009135-ra, aur62039119-ra

UDP-sulfoquinovose:DAG sulfoquinovosyltransferase (2):
aur62025812-ra, aur62020689-ra

MapMan bin: Lipid metabolism > galactolipid and sulfolipid biosynthesis
Identifier: 5.3
Parent bin: Lipid metabolism
Child terms with annotated genes: Lipid metabolism > galactolipid and sulfolipid biosynthesis > phosphatidate phosphatase (4); Lipid metabolism > galactolipid and sulfolipid biosynthesis > monogalactosyldiacylglycerol synthase (MGD) (4); Lipid metabolism > galactolipid and sulfolipid biosynthesis > digalactosyldiacylglycerol synthase (DGD) (4); Lipid metabolism > galactolipid and sulfolipid biosynthesis > galactolipid galactosyltransferase (SFR2) (3); Lipid metabolism > galactolipid and sulfolipid biosynthesis > plastidial UDP-glucose pyrophosphorylase (UGP) (2); Lipid metabolism > galactolipid and sulfolipid biosynthesis > UDP-sulfoquinovose synthase (SQD1) (3); Lipid metabolism > galactolipid and sulfolipid biosynthesis > UDP-sulfoquinovose:DAG sulfoquinovosyltransferase (SQD2) (2)
